Pathway: Mycolic acid biosynthesis - Aerococcus tenax
KEGG pathway atj00074
Organism: Aerococcus tenax (Prokaryotes > Bacteria > Bacilli > Aerococcus)
Genes are placed on KEGG's reference pathway by orthology. The organism may not use every step.
Class: Metabolism > Lipid metabolism

Mycolic acids are alpha-alkyl, beta-hydroxy long-chain fatty acids, which are essential components of the cell walls of mycobacteria and related bacteria such as Nocardia and Rhodococcus. The structures of mycolic acids are composed of a meromycolic chain and an alpha-branch. Functional groups and carbon chain lengths vary depending on the genus, species and strain levels of bacteria. Corynebacteria also synthesize mycolic acids, called corynomycolic acids, which are shorter and less modified than mycobacterial mycolic acids. In mycobacteria, the biosynthetic pathway starts with de novo synthesis and elongation of fatty acids by FAS I and FAS II, respectively. FAS II products undergo further elongation, desaturation and modification to produce meromycolic acids, while carboxylation of very-long-chain acyl-CoA further elongated by FAS I yields carboxyacyl-CoA (alpha-branch). Mycolic beta-ketoester formed by condensation of the activated meromycolic chain and the carboxylated acyl chain, upon reduction, leads to the mature mycolate, TMM (trehalose monomycolate). Mycolyltransferase (Ag85) then catalyzes the transfer of a mycolate from TMM to the cell wall arabinogalactan and to other TMMs to form mAGP and TDM (trehalose dimycolate), respectively.

## Reactions
Malonyl-CoA + Acyl-carrier protein => Malonyl-[acyl-carrier protein]. Malonyl-CoA + Acyl-carrier protein <=> CoA + Malonyl-[acyl-carrier protein] (R01626, EC 2.3.1.39). Catalysed by [acyl-carrier-protein] S-malonyltransferase: fabD (DBT50_004455).
Apo-[acyl-carrier protein] => Acyl-carrier protein. CoA + Apo-[acyl-carrier protein] <=> Adenosine 3',5'-bisphosphate + Acyl-carrier protein (R01625, EC 2.7.8.7). Catalysed by holo-[acyl-carrier protein] synthase: acpS (DBT50_0000905).

## Other genes on the map
DBT50_004465: acyl carrier protein [K02078]
acpP (DBT50_008500): acyl carrier protein [K02078]
